Pantothenate/CoA biosynthesis in Salinimicrobium tongyeongense HN-2-9-2

Genome GCF_026109735.1 (Bacteroidota); 7 of 13 orthologous groups present.

- PanB, Ketopantoate hydroxymethyltransferase (COG0413; EC 2.1.2.11): JRG66_RS01415 (WP_265163962.1, 272 aa)
  (6R)-5,10-methylene-5,6,7,8-tetrahydrofolate + 3-methyl-2-oxobutanoate + H2O = 2-dehydropantoate + (6S)-5,6,7,8-tetrahydrofolate
- PanD, Aspartate 1-decarboxylase (COG0853; EC 4.1.1.11): JRG66_RS06145 (WP_265164964.1, 116 aa)
  L-aspartate + H(+) = beta-alanine + CO2
- GadA, Aspartate 1-decarboxylase (COG0076; EC 4.1.1.11): JRG66_RS01860 (WP_265165387.1, 454 aa)
  L-aspartate + H(+) = beta-alanine + CO2
- PanC, Pantothenate synthetase (pantoate--beta-alanine ligase, AMP-forming) (COG0414; EC 6.3.2.1): JRG66_RS06140 (WP_265164963.1, 282 aa)
  (R)-pantoate + beta-alanine + ATP = (R)-pantothenate + AMP + diphosphate + H(+)
- CoaBC, Phosphopantothenoylcysteine synthetase (COG0452; EC 4.1.1.36;EC 6.3.2.5): JRG66_RS15470 (WP_265163662.1, 403 aa)
  N-[(R)-4-phosphopantothenoyl]-L-cysteine + H(+) = (R)-4'-phosphopantetheine + CO2; (R)-4'-phosphopantothenate + L-cysteine + CTP = N-[(R)-4-phosphopantothenoyl]-L-cysteine + CMP + diphosphate + H(+)
- CoaD, Phosphopantetheine adenylyltransferase (COG0669; EC 2.7.7.3): JRG66_RS10665 (WP_265162753.1, 153 aa)
  (R)-4'-phosphopantetheine + ATP + H(+) = 3'-dephospho-CoA + diphosphate
- CoaE, Dephospho-CoA kinase (COG0237; EC 2.7.1.24): JRG66_RS15440 (WP_265163655.1, 194 aa)
  3'-dephospho-CoA + ATP = ADP + CoA + H(+)
Not found in this genome: PanE (COG1893), aPPS (COG1701), CoaA (COG1072), PanK (COG5146), PoK (COG1829), CAB4 (COG1019)
